Organism: Pan troglodytes

Receptors in cell-cell communication lists:
CCR2: listed by ConnectomeDB2025; inferred from the human pair; PMID 23938203

Ligand: DEFB106A
Protein name: Beta-defensin 106A